Fatty acid biosynthesis in unclassified RF39 Mollicutes (metagenomic species pangenome msp_1180)
Subsystem of Gut microbiome atlas model msp_1180, a genome-scale metabolic model of unclassified RF39 Mollicutes (metagenomic species pangenome msp_1180). It holds 19 reactions.
The model file names no subsystems; reactions are grouped by the subsystem or pathway that their identifiers have in BiGG, VMH, KEGG or MetaCyc, so a group may be only a fragment of its pathway.

- ATP + Acetyl-CoA + H2CO3 ⇌ ADP + Phosphate + H+ + Malonyl-CoA in the cytosol. Acetyl-CoA:carbon-dioxide ligase (ADP-forming) (EC 6.4.1.2), no gene assigned.
- Malonyl-CoA + ACP ⇌ CoA + Malonyl-acyl-carrierprotein- in the cytosol. malonyl-ACP:[acyl-carrier-protein] transferase (EC 2.3.1.0, 2.3.1.39, 2.3.1.85, 2.3.1.86), no gene assigned.
- ATP + CoA + H+ + Palmitate → PPi + AMP + Palmitoyl-CoA in the cytosol. Palmitate:CoA ligase (AMP-forming) (EC 6.2.1.3), no gene assigned.
- NADH + H+ + But-2-enoyl-[acyl-carrier protein] → NAD + Butyryl-ACP in the cytosol. Butyryl-[acyl-carrier protein]:malonyl-CoA (EC 1.3.1.9, 2.3.1.86), no gene assigned.
- NADH + H+ + (2E)-Tetradecenoyl-[acp] → NAD + Myristoyl-ACP in the cytosol. Tetradecanoyl-[acyl-carrier protein]:malonyl-CoA (EC 1.3.1.9, 2.3.1.86), no gene assigned.
- NADH + H+ + (2E)-Dodecenoyl-[acp] → NAD + Dodecanoyl-ACP in the cytosol. Dodecanoyl-[acyl-carrier protein]:malonyl-CoA (EC 1.3.1.9, 2.3.1.86), no gene assigned.
- NADH + H+ + (2E)-Octenoyl-[acp] → NAD + Octanoyl-ACP in the cytosol. Octanoyl-[acyl-carrier protein]:malonyl-CoA (EC 1.3.1.9, 2.3.1.86), no gene assigned.
- NADH + H+ + (2E)-Hexenoyl-[acp] → NAD + Hexanoyl-ACP in the cytosol. Hexanoyl-[acyl-carrier protein]:malonyl-CoA (EC 1.3.1.9, 2.3.1.86), no gene assigned.
- NADH + H+ + (2E)-Decenoyl-[acp] → NAD + Decanoyl-ACP in the cytosol. Decanoyl-[acyl-carrier protein]:malonyl-CoA (EC 1.3.1.9, 2.3.1.86), no gene assigned.
- NADH + H+ + (2E)-Hexadecenoyl-[acp] → NAD + hexadecanoyl-acp in the cytosol. Hexadecanoyl-[acyl-carrier protein]:malonyl-CoA (EC 1.3.1.9, 2.3.1.86), no gene assigned.
- NADPH + H+ + 3-oxohexadecanoyl-acp → NADP + R-3-hydroxypalmitoyl-acyl-carrierprotein- in the cytosol. (3R)-3-Hydroxypalmitoyl-[acyl-carrier-protein]:NADP+ oxidoreductase (EC 1.1.1.100, 2.3.1.85, 2.3.1.86), no gene assigned.
- NADPH + H+ + 3-Oxohexanoyl-[acp] → NADP + D-3-Hydroxyhexanoyl-[acp] in the cytosol. (3R)-3-Hydroxyhexanoyl-[acyl-carrier-protein]:NADP+ oxidoreductase (EC 1.1.1.100, 2.3.1.85, 2.3.1.86), no gene assigned.
- NADPH + H+ + 3-oxodecanoyl-acp → NADP + (R)-3-Hydroxydecanoyl-[acyl-carrier protein] in the cytosol. (3R)-3-Hydroxydecanoyl-[acyl-carrier-protein]:NADP+ oxidoreductase (EC 1.1.1.100, 2.3.1.85, 2.3.1.86), no gene assigned.
- NADP + (R)-3-Hydroxybutanoyl-[acyl-carrier protein] ⇌ NADPH + H+ + Acetoacetyl-ACP in the cytosol. (3R)-3-Hydroxybutanoyl-[acyl-carrier protein]:NADP+ oxidoreductase (EC 1.1.1.100, 2.3.1.85, 2.3.1.86), no gene assigned.
- NADPH + H+ + 3-oxododecanoyl-acp → NADP + D-3-Hydroxydodecanoyl-[acp] in the cytosol. (3R)-3-Hydroxydodecanoyl-[acyl-carrier-protein]:NADP+ oxidoreductase (EC 1.1.1.100, 2.3.1.85, 2.3.1.86), no gene assigned.
- NADPH + H+ + 3-oxooctanoyl-acp → NADP + (R)-3-Hydroxyoctanoyl-[acyl-carrier protein] in the cytosol. (3R)-3-Hydroxyoctanoyl-[acyl-carrier-protein]:NADP+ oxidoreductase (EC 1.1.1.100, 2.3.1.85, 2.3.1.86), no gene assigned.
- NADPH + H+ + 3-oxotetradecanoyl-acp → NADP + HMA in the cytosol. (3R)-3-Hydroxytetradecanoyl-[acyl-carrier-protein]:NADP+ (EC 1.1.1.100, 2.3.1.85, 2.3.1.86), no gene assigned.
- NADPH + H+ + 3-Oxostearoyl-[acp] → NADP + 3-Hydroxystearoyl-[acp] in the cytosol. 3oxoacyl-acp reductase (c18:0) (EC 1.1.1.100), no gene assigned.
- NADH + H+ + (2E)-Octadecenoyl-[acp] → NAD + Stearoyl-[acyl-carrier protein] in the cytosol. rxn07579 (EC 1.3.1.-), no gene assigned.